Sulfur metabolism - Salipiger bruguierae H15
KEGG pathway sbru00920
Organism: Salipiger bruguierae H15
Genes are placed on KEGG's reference pathway by orthology. The organism may not use every step.
Only part of this genome's gene assignments is listed here.
Class: Metabolism > Energy metabolism

[Reactions]
Thiosulfate => Sulfate. Thiosulfate + 5 H2O + 8 Ferricytochrome c <=> 2 Sulfate + 8 Ferrocytochrome c + 10 H+ (R10151). Catalysed by sulfane dehydrogenase subunit SoxC: soxC (PVT71_22055).
